GMP biosynthesis in Pseudarthrobacter phenanthrenivorans Sphe3

Class: Purine metabolism. Proteins placed by automatic annotation (unreviewed entries).

Sub-pathway: GMP from XMP (L-Gln route)
Step 1 of 1: GMP synthase (glutamine-hydrolyzing) (EC 6.3.5.2). Genes: guaA (Asphe3_27140, F0M933)
  XMP + L-glutamine + ATP + H2O = GMP + L-glutamate + AMP + diphosphate + 2 H(+) [RHEA:11680]
